EMBL GEMs Lactobacillus ozensis DSM 23829 JCM 17196: Transport, Inner Membrane
Organism: Lactobacillus ozensis DSM 23829 JCM 17196
38 reactions and 18 genes.
The model file names no subsystems; reactions are grouped by the subsystem or pathway that their identifiers have in BiGG, VMH, KEGG or MetaCyc, so a group may be only a fragment of its pathway.

1. 2-Acyl-sn-glycero-3-phosphoethanolamine (n-C12:0) transporter via facilitated diffusion (periplasm)
   2-Acyl-sn-glycero-3-phosphoethanolamine (n-C12:0) [periplasm] => 2-Acyl-sn-glycero-3-phosphoethanolamine (n-C12:0) [cytosol]

2. 2-Acyl-sn-glycero-3-phosphoethanolamine (n-C14:0) transporter via facilitated diffusion (periplasm)
   2-Acyl-sn-glycero-3-phosphoethanolamine (n-C14:0) [periplasm] => 2-Acyl-sn-glycero-3-phosphoethanolamine (n-C14:0) [cytosol]

3. 2-Acyl-sn-glycero-3-phosphoethanolamine (n-C14:1) transporter via facilitated diffusion (periplasm)
   2-Acyl-sn-glycero-3-phosphoethanolamine (n-C14:1) [periplasm] => 2-Acyl-sn-glycero-3-phosphoethanolamine (n-C14:1) [cytosol]

4. 2-Acyl-sn-glycero-3-phosphoethanolamine (n-C16:0) transporter via facilitated diffusion (periplasm)
   2-Acyl-sn-glycero-3-phosphoethanolamine (n-C16:0) [periplasm] => 2-Acyl-sn-glycero-3-phosphoethanolamine (n-C16:0) [cytosol]

5. 2-Acyl-sn-glycero-3-phosphoethanolamine (n-C18:0) transporter via facilitated diffusion (periplasm)
   2-Acyl-sn-glycero-3-phosphoethanolamine (n-C18:0) [periplasm] => 2-Acyl-sn-glycero-3-phosphoethanolamine (n-C18:0) [cytosol]

6. 2-Acyl-sn-glycero-3-phosphoethanolamine (n-C18:1) transporter via facilitated diffusion (periplasm)
   2-Acyl-sn-glycero-3-phosphoethanolamine (n-C18:1) [periplasm] => 2-Acyl-sn-glycero-3-phosphoethanolamine (n-C18:1) [cytosol]

7. 2-Acyl-sn-glycero-3-phosphoglycerol (n-C16:1) transporter via facilitated diffusion (periplasm)
   2-Acyl-sn-glycero-3-phosphoglycerol (n-C16:1) [periplasm] => 2-Acyl-sn-glycero-3-phosphoglycerol (n-C16:1) [cytosol]

8. 3OXOADPt LPAREN pp RPAREN
   H+ [periplasm] + 3-Oxoadipate [periplasm] <=> H+ [cytosol] + 3-Oxoadipate [cytosol]

9. L-alanine transport in via proton symport (periplasm)
   L-Alanine [periplasm] + H+ [periplasm] => L-Alanine [cytosol] + H+ [cytosol]
   Genes: WP_082605239.1

10. L-arginine transport via ABC system (periplasm), EC 3.6.3.21
   ATP [cytosol] + H2O [cytosol] + L-Arginine [periplasm] => ADP [cytosol] + L-Arginine [cytosol] + H+ [cytosol] + Phosphate [cytosol]
   Genes: WP_054657905.1 and WP_056965871.1

11. L-aspartate transport in via proton symport (periplasm)
   L-Aspartate [periplasm] + H+ [periplasm] => L-Aspartate [cytosol] + H+ [cytosol]
   Genes: WP_056966089.1

12. Beta-alanine transport in via proton symport (periplasm)
   Beta-Alanine [periplasm] + H+ [periplasm] => Beta-Alanine [cytosol] + H+ [cytosol]
   Genes: WP_082605239.1

13. Calcium transport via ABC system (periplasm), EC 3.6.3.8
   ATP [cytosol] + H2O [cytosol] + Calcium [periplasm] => ADP [cytosol] + Calcium [cytosol] + H+ [cytosol] + Phosphate [cytosol]
   Genes: WP_056965585.1

14. L-Cysteinylglycine (Cys-Gly) transport via ABC system (periplasm)
   ATP [cytosol] + H2O [cytosol] + Cys-Gly [periplasm] => ADP [cytosol] + Cys-Gly [cytosol] + H+ [cytosol] + Phosphate [cytosol]
   Genes: WP_054657313.1 and WP_056965525.1 and WP_056965526.1 and WP_056965527.1 and WP_056965528.1

15. L-carnitine outward transport (H+ antiport)
   L-Carnitine [periplasm] + H+ [periplasm] <=> L-Carnitine [cytosol] + H+ [cytosol]
   Genes: WP_054658073.1

16. D-alanine transport in via proton symport (periplasm)
   D-Alanine [periplasm] + H+ [periplasm] => D-Alanine [cytosol] + H+ [cytosol]
   Genes: WP_082605239.1

17. D-serine transport in via proton symport (periplasm)
   H+ [periplasm] + D-Serine [periplasm] => H+ [cytosol] + D-Serine [cytosol]
   Genes: WP_082605239.1

18. D-glucose transport in via proton symport (periplasm)
   D-Glucose [periplasm] + H+ [periplasm] => D-Glucose [cytosol] + H+ [cytosol]
   Genes: WP_054658650.1

19. L-glutamine transport via ABC system (periplasm), EC 3.6.3.21
   ATP [cytosol] + H2O [cytosol] + L-Glutamine [periplasm] => ADP [cytosol] + L-Glutamine [cytosol] + H+ [cytosol] + Phosphate [cytosol]
   Genes: WP_054657905.1 and WP_056965871.1

20. L-glutamate transport via proton symport, reversible (periplasm)
   L-Glutamate [periplasm] + H+ [periplasm] <=> L-Glutamate [cytosol] + H+ [cytosol]
   Genes: WP_056966089.1

21. Glycine transport in via proton symport (periplasm)
   Glycine [periplasm] + H+ [periplasm] => Glycine [cytosol] + H+ [cytosol]
   Genes: WP_082605239.1

22. H2O transport via diffusion (periplasm)
   H2O [periplasm] <=> H2O [cytosol]
   Genes: none (spontaneous)

23. L-histidine transport via ABC system (periplasm), EC 3.6.3.21
   ATP [cytosol] + H2O [cytosol] + L-Histidine [periplasm] => ADP [cytosol] + H+ [cytosol] + L-Histidine [cytosol] + Phosphate [cytosol]
   Genes: WP_054657905.1 and WP_056965871.1

24. L-histidine reversible transport via proton symport (periplasm)
   H+ [periplasm] + L-Histidine [periplasm] <=> H+ [cytosol] + L-Histidine [cytosol]

25. L-lysine transport via ABC system (periplasm), EC 3.6.3.21
   ATP [cytosol] + H2O [cytosol] + L-Lysine [periplasm] => ADP [cytosol] + H+ [cytosol] + L-Lysine [cytosol] + Phosphate [cytosol]
   Genes: WP_054657905.1 and WP_056965871.1

26. L-lysine transport in via proton symport (periplasm)
   H+ [periplasm] + L-Lysine [periplasm] => H+ [cytosol] + L-Lysine [cytosol]
   Genes: WP_054657554.1

27. S-methylmethionine permease (periplasm)
   H+ [periplasm] + S-Methyl-L-methionine [periplasm] => H+ [cytosol] + S-Methyl-L-methionine [cytosol]
   Genes: WP_056965505.1

28. Phosphatidylethanolamine transport via ABC system (n-C12:0, periplasm)
   ATP [cytosol] + H2O [cytosol] + Phosphatidylethanolamine (didodecanoyl, n-C12:0) [cytosol] => ADP [cytosol] + H+ [cytosol] + Phosphate [cytosol] + Phosphatidylethanolamine (didodecanoyl, n-C12:0) [periplasm]
   Genes: WP_056966718.1 or WP_056966720.1

29. Phosphatidylethanolamine transport via ABC system (n-C14:0, periplasm)
   ATP [cytosol] + H2O [cytosol] + Phosphatidylethanolamine (ditetradecanoyl, n-C14:0) [cytosol] => ADP [cytosol] + H+ [cytosol] + Phosphate [cytosol] + Phosphatidylethanolamine (ditetradecanoyl, n-C14:0) [periplasm]
   Genes: WP_056966720.1

30. Phosphatidylethanolamine transport via ABC system (n-C14:1, periplasm)
   ATP [cytosol] + H2O [cytosol] + Phosphatidylethanolamine (ditetradec-7-enoyl, n-C14:1) [cytosol] => ADP [cytosol] + H+ [cytosol] + Phosphate [cytosol] + Phosphatidylethanolamine (ditetradec-7-enoyl, n-C14:1) [periplasm]
   Genes: WP_056966720.1

31. Phosphatidylethanolamine transport via ABC system (n-C16:0, periplasm)
   ATP [cytosol] + H2O [cytosol] + Phosphatidylethanolamine (dihexadecanoyl, n-C16:0) [cytosol] => ADP [cytosol] + H+ [cytosol] + Phosphate [cytosol] + Phosphatidylethanolamine (dihexadecanoyl, n-C16:0) [periplasm]
   Genes: WP_056966718.1 or WP_056966720.1

32. Phosphatidylethanolamine transport via ABC system (n-C18:0, periplasm)
   ATP [cytosol] + H2O [cytosol] + Phosphatidylethanolamine (dioctadecanoyl, n-C18:0) [cytosol] => ADP [cytosol] + H+ [cytosol] + Phosphate [cytosol] + Phosphatidylethanolamine (dioctadecanoyl, n-C18:0) [periplasm]
   Genes: WP_056966718.1 or WP_056966720.1

33. Phosphatidylethanolamine transport via ABC system (n-C18:1, periplasm)
   ATP [cytosol] + H2O [cytosol] + Phosphatidylethanolamine (dioctadec-11-enoyl, n-C18:1) [cytosol] => ADP [cytosol] + H+ [cytosol] + Phosphate [cytosol] + Phosphatidylethanolamine (dioctadec-11-enoyl, n-C18:1) [periplasm]
   Genes: WP_056966718.1 or WP_056966720.1

34. Phosphatidylglycerol transport via ABC system (n-C16:1, periplasm)
   ATP [cytosol] + H2O [cytosol] + Phosphatidylglycerol (dihexadec-9-enoyl, n-C16:1) [cytosol] => ADP [cytosol] + H+ [cytosol] + Phosphate [cytosol] + Phosphatidylglycerol (dihexadec-9-enoyl, n-C16:1) [periplasm]
   Genes: WP_056966720.1

35. L-proline reversible transport via proton symport (periplasm)
   H+ [periplasm] + L-Proline [periplasm] <=> H+ [cytosol] + L-Proline [cytosol]
   Genes: WP_054658073.1

36. Putrescine transport via ABC system (periplasm), EC 3.6.3.31
   ATP [cytosol] + H2O [cytosol] + Putrescine [periplasm] => ADP [cytosol] + H+ [cytosol] + Phosphate [cytosol] + Putrescine [cytosol]
   Genes: WP_056965618.1

37. D-arabinose transport via ABC system (periplasm)
   ATP [cytosol] + H2O [cytosol] + D Arabinose [periplasm] => ADP [cytosol] + H+ [cytosol] + Phosphate [cytosol] + D Arabinose [cytosol]

38. D-arabinose transport via proton antiport (periplasm)
   H+ [periplasm] + D Arabinose [cytosol] => H+ [cytosol] + D Arabinose [periplasm]
   Genes: WP_056966051.1

Genes: WP_082605239.1, WP_054657905.1, WP_056965871.1, WP_056966089.1, WP_056965585.1, WP_054657313.1, WP_056965525.1, WP_056965526.1, WP_056965527.1, WP_056965528.1, WP_054658073.1, WP_056966051.1, WP_054658650.1, WP_054657554.1, WP_056965505.1, WP_056966718.1, WP_056966720.1, WP_056965618.1